S-adenosyl-L-methionine cycle II

Organism: Daucus carota subsp. Sativus
Source: CarrotCyc enzyme list, placed on PMN pathways by enzyme name (computationally predicted pathway/genome database)

Identifier: PWY-5041
Synonyms: activated methyl cycle; SAM cycle
Pathway class: S-adenosyl-L-methionine Biosynthesis
Evidence in the reference record: computational

Summary (from the reference record of this pathway):
About 20% of methionine is used as a building block of proteins, and the rest of the methionine pool is converted to S-adenosyl-L-methionine (SAM) which is a methyl donor used for many cellular transmethylation reactions. Utilization of the methyl group of SAM is coupled by recycling of the homocysteinyl moiety and regeneration of methionine via the S-adenosyl-L-methionine cycle II (SAM cycle), also known as the activated methyl cycle. Within the SAM cycle, upon donating the methyl group, SAM is converted to S-adenosyl-L-homocysteine (SAH). SAH is then hydrolyzed to homocysteine by SAH hydrolase. The SAH hydrolase reaction is reversible and the equilibrium favors the synthesis of SAH not the hydrolysis of SAH. Thus removal of the hydrolysis products, homocysteine and adenosine, is critical to continual the SAM cycle, which is achieved by metabolizing homocysteine to methione via methione synthase. SAM is then regenerated from methionine to finish the cycle. The pathway is believed to occur universally in many organisms and is located in the cytosol[PMID 15024005]. The SAM cycle was shown to operate in young tea leaves where caffeine biosynthesis also occurs. The methyl group donated by SAM and the adenosine released from SAH were both incorporated to caffeine [PMID 11418110]. The methyl group is used in the three N-methylation steps of caffeine biosynthesis, whereas adenosine is one of the sources of the purine ring of caffeine.

Reactions in order:
1. ATP + L-methionine + H2O => S-adenosyl-L-methionine + phosphate + diphosphate (EC 2.5.1.6; S-ADENMETSYN-RXN)
   enzyme: methionine adenosyltransferase, encoded by DCAR_026957, DCAR_018249, DCAR_012308, DCAR_002546, DCAR_029829, DCAR_012307, DCAR_025301, DCAR_024999, DCAR_030427
   follows step 4
2. S-adenosyl-L-methionine + a demethylated methyl acceptor => S-adenosyl-L-homocysteine + a methylated methyl acceptor + H+ (EC 2.1.1; RXN-7605)
   no enzyme is linked to this step in the database
3. S-adenosyl-L-homocysteine + H2O => L-homocysteine + adenosine (EC 3.3.1.1; ADENOSYLHOMOCYSTEINASE-RXN)
   enzyme: adenosylhomocysteinase, encoded by DCAR_026653, DCAR_005914, DCAR_015889, DCAR_005912, DCAR_024107
4. 5-methyltetrahydropteroyl tri-L-glutamate + L-homocysteine => tetrahydropteroyl tri-L-glutamate + L-methionine (EC 2.1.1.14; HOMOCYSMET-RXN)
   enzyme: cobalamin-independent homocysteine transmethylase, encoded by DCAR_020659, DCAR_013479, DCAR_009082, DCAR_012288, DCAR_017389

Genes (19): DCAR_026957, DCAR_018249, DCAR_012308, DCAR_002546, DCAR_029829, DCAR_012307, DCAR_025301, DCAR_024999, DCAR_030427, DCAR_026653, DCAR_005914, DCAR_015889, DCAR_005912, DCAR_024107, DCAR_020659, DCAR_013479, DCAR_009082, DCAR_012288, DCAR_017389
